A KEGG organism pathway
Organism: Liolophura japonica (common chiton) (Eukaryotes > Animals > other Protostomes > Mollusks)
Derived from the reference map by orthology, which does not show that the pathway is active here.
Only part of this genome's gene assignments is listed here.

Reaction sequence 1
1. Pantothenate => D-4'-Phosphopantothenate. ATP + Pantothenate <=> ADP + D-4'-Phosphopantothenate (R03018, EC 2.7.1.33). Catalysed by type II pantothenate kinase: 135466605.
2. D-4'-Phosphopantothenate => (R)-4'-Phosphopantothenoyl-L-cysteine. ATP + D-4'-Phosphopantothenate + L-Cysteine <=> AMP + Diphosphate + (R)-4'-Phosphopantothenoyl-L-cysteine (R04230, EC 6.3.2.51). Catalysed by phosphopantothenate---cysteine ligase (ATP): 135482335.
3. (R)-4'-Phosphopantothenoyl-L-cysteine => Pantetheine 4'-phosphate. (R)-4'-Phosphopantothenoyl-L-cysteine <=> Pantetheine 4'-phosphate + CO2 (R03269, EC 4.1.1.36). Catalysed by phosphopantothenoylcysteine decarboxylase: 135473777.
4. Pantetheine 4'-phosphate <=> Dephospho-CoA. ATP + Pantetheine 4'-phosphate <=> Diphosphate + Dephospho-CoA (R03035, EC 2.7.7.3). Catalysed by phosphopantetheine adenylyltransferase / dephospho-CoA kinase: 135477501.
5. Dephospho-CoA => CoA. ATP + Dephospho-CoA <=> ADP + CoA (R00130, EC 2.7.1.24). Catalysed by phosphopantetheine adenylyltransferase / dephospho-CoA kinase: 135477501.

Reaction sequence 2
1. Uracil <=> 5,6-Dihydrouracil. 5,6-Dihydrouracil + NADP+ <=> Uracil + NADPH + H+ (R00978, EC 1.3.1.2). Catalysed by dihydropyrimidine dehydrogenase (NADP+): 135470434.
2. 5,6-Dihydrouracil => 3-Ureidopropionate. 5,6-Dihydrouracil + H2O <=> 3-Ureidopropionate (R02269, EC 3.5.2.2). Catalysed by dihydropyrimidinase: 135466489.
3. 3-Ureidopropionate => beta-Alanine. 3-Ureidopropionate + H2O <=> beta-Alanine + CO2 + Ammonia (R00905, EC 3.5.1.6). Catalysed by beta-ureidopropionase: 135476529.
4. New starting compound: Thymine => (R)-5,6-Dihydrothymine. (R)-5,6-Dihydrothymine + NADP+ <=> Thymine + NADPH + H+ (R01415, EC 1.3.1.2). Catalysed by dihydropyrimidine dehydrogenase (NADP+): 135470434.
5. (R)-5,6-Dihydrothymine => (R)-3-Ureidoisobutyrate. (R)-5,6-Dihydrothymine + H2O <=> (R)-3-Ureidoisobutyrate (R03055, EC 3.5.2.2). Catalysed by dihydropyrimidinase: 135466489.
6. (R)-3-Ureidoisobutyrate => (R)-3-Amino-2-methylpropanoate. (R)-3-Ureidoisobutyrate + H2O <=> (R)-3-Amino-2-methylpropanoate + CO2 + Ammonia (R04666, EC 3.5.1.6). Catalysed by beta-ureidopropionase: 135476529.

Further reactions
- L-Valine <=> 3-Methyl-2-oxobutanoic acid. L-Valine + 2-Oxoglutarate <=> 3-Methyl-2-oxobutanoic acid + L-Glutamate (R01214, EC 2.6.1.42). Catalysed by branched-chain amino acid aminotransferase: 135468612.
- 3-Aminopropanal => beta-Alanine. 3-Aminopropanal + NAD+ + H2O <=> beta-Alanine + NADH + H+ (R00904, EC 1.2.1.3). Catalysed by aldehyde dehydrogenase (NAD+): 135474056, 135479610, 135480252.
- CoA + Apo-[acyl-carrier protein] => Acyl-carrier protein + Adenosine 3',5'-bisphosphate. CoA + Apo-[acyl-carrier protein] <=> Adenosine 3',5'-bisphosphate + Acyl-carrier protein (R01625, EC 2.7.8.-). Catalysed by 4'-phosphopantetheinyl transferase: 135473974.
- Pantetheine => Pantetheine 4'-phosphate. ATP + Pantetheine <=> ADP + Pantetheine 4'-phosphate (R02971, EC 2.7.1.33). Catalysed by type II pantothenate kinase: 135466605.
- N-((R)-Pantothenoyl)-L-cysteine => (R)-4'-Phosphopantothenoyl-L-cysteine. ATP + N-((R)-Pantothenoyl)-L-cysteine <=> ADP + (R)-4'-Phosphopantothenoyl-L-cysteine (R04391, EC 2.7.1.33). Catalysed by type II pantothenate kinase: 135466605.

This pathway is Pantothenate and CoA biosynthesis - Liolophura japonica (common chiton).
KEGG pathway ljp00770
Class: Metabolism > Metabolism of cofactors and vitamins

Modules complete in this genome
- Pyrimidine degradation, uracil => beta-alanine, thymine => 3-aminoisobutanoate (M00046)
- Coenzyme A biosynthesis, pantothenate => CoA (M00120)
